Glycolysis / Gluconeogenesis in unclassified Clostridiales 5 (metagenomic species pangenome msp_0867)
Subsystem of Gut microbiome atlas model msp_0867, a genome-scale metabolic model of unclassified Clostridiales 5 (metagenomic species pangenome msp_0867). It holds 21 reactions.
The model file names no subsystems; reactions are grouped by the subsystem or pathway that their identifiers have in BiGG, VMH, KEGG or MetaCyc, so a group may be only a fragment of its pathway.

- ATP + Oxaloacetate + H+ -> ADP + CO2 + Phosphoenolpyruvate in the cytosol. ATP:oxaloacetate carboxy-lyase (transphosphorylating) (EC 4.1.1.49), no gene assigned.
- ADP + Phosphoenolpyruvate -> ATP + Pyruvate in the cytosol. ATP:pyruvate O2-phosphotransferase (EC 2.7.1.40), no gene assigned.
- Pyruvate + TPP + H+ -> CO2 + 2-Hydroxyethyl-ThPP in the cytosol. pyruvate:thiamin diphosphate acetaldehydetransferase (EC 1.2.4.1, 2.2.1.6, 4.1.1.1), no gene assigned.
- Lipoamide + 2-Hydroxyethyl-ThPP -> TPP + S-Acetyldihydrolipoamide in the cytosol. 2-(alpha-Hydroxyethyl)thiamine diphosphate:lipoamide (EC 1.2.4.1), no gene assigned.
- Acetyl-CoA + Dihydrolipoamide <-> CoA + S-Acetyldihydrolipoamide in the cytosol. acetyl-CoA:enzyme N6-(dihydrolipoyl)lysine S-acetyltransferase (EC 2.3.1.12), no gene assigned.
- CoA + Pyruvate + 2 Oxidizedferredoxin -> CO2 + Acetyl-CoA + 2 H+ + 2 Reducedferredoxin in the cytosol. pyruvate:ferredoxin 2-oxidoreductase (CoA-acetylating) (EC 1.2.7.1), no gene assigned.
- 2-Phospho-D-glycerate <-> H2O + Phosphoenolpyruvate in the cytosol. 2-Phospho-D-glycerate hydro-lyase (EC 4.2.1.11), no gene assigned.
- NADP + Ethanol <-> NADPH + H+ + Acetaldehyde in the cytosol. Ethanol:NADP+ oxidoreductase (EC 1.1.1.2, 1.1.1.71), no gene assigned.
- H2O + NAD + Acetaldehyde -> NADH + Acetate + 2 H+ in the cytosol. Acetaldehyde:NAD+ oxidoreductase (EC 1.2.1.3, 1.2.1.5), no gene assigned.
- NAD + Ethanol <-> NADH + H+ + Acetaldehyde in the cytosol. Ethanol:NAD+ oxidoreductase (EC 1.1.1.1, 1.1.1.71), no gene assigned.
- Glucose-1-phosphate <-> D-glucose-6-phosphate in the cytosol. alpha-D-Glucose 1-phosphate 1,6-phosphomutase (EC 5.4.2.2, 5.4.2.5), no gene assigned.
- D-glucose-6-phosphate <-> beta-D-Glucose 6-phosphate in the cytosol. alpha-D-Glucose 6-phosphate ketol-isomerase (EC 5.1.3.15, 5.3.1.9), no gene assigned.
- beta-D-Glucose 6-phosphate <-> D-fructose-6-phosphate in the cytosol. beta-D-Glucose 6-phosphate ketol-isomerase (EC 5.3.1.9), no gene assigned.
- Glyceraldehyde3-phosphate <-> Glycerone-phosphate in the cytosol. D-Glyceraldehyde-3-phosphate ketol-isomerase (EC 5.3.1.1), no gene assigned.
- NAD + Phosphate + Glyceraldehyde3-phosphate <-> NADH + 1,3-Bisphospho-D-glycerate in the cytosol. D-Glyceraldehyde-3-phosphate:NAD+ oxidoreductase(phosphorylating) (EC 1.2.1.12, 1.2.1.13, 1.2.1.59), no gene assigned.
- ADP + 1,3-Bisphospho-D-glycerate -> ATP + H+ + 3-Phosphoglycerate in the cytosol. ATP:3-phospho-D-glycerate 1-phosphotransferase (EC 2.7.2.3), no gene assigned.
- 2-Phospho-D-glycerate <-> 3-Phosphoglycerate in the cytosol. 2-Phospho-D-glycerate 2,3-phosphomutase (EC 5.4.2.1, 5.4.2.4), no gene assigned.
- D-Glucose <-> beta-D-Glucose in the cytosol. alpha-D-Glucose 1-epimerase (EC 5.1.3.3), no gene assigned.
- ATP + beta-D-Glucose -> ADP + beta-D-Glucose 6-phosphate in the cytosol. ATP:D-glucose 6-phosphotransferase (EC 2.7.1.1, 2.7.1.2), no gene assigned.
- H2O + Arbutin-6P -> Quinol + beta-D-Glucose 6-phosphate in the cytosol. Arbutin 6-phosphate glucohydrolase (EC 3.2.1.86), no gene assigned.
- H2O + Salicin-6P -> beta-D-Glucose 6-phosphate + Saligenin in the cytosol. Salicin 6-phosphate glucohydrolase (EC 3.2.1.86), no gene assigned.